Organism: Utricularia gibba
Source: MapMan bin assignment (PLAZA 5.0)

Genes assigned to this bin (1):
- unitig_899.g14679

MapMan bin: Multi-process regulation > phosphatidylinositol and inositol phosphate system > degradation > inositol-polyphosphate 1-phosphatase (SAL)
Identifier: 27.5.2.3
Parent bin: Multi-process regulation > phosphatidylinositol and inositol phosphate system > degradation
